AGORA2 Clostridium tyrobutyricum UC7086, a genome-scale metabolic model of Clostridium tyrobutyricum UC7086: subsystems with one or two reactions

- L-3-Cyanoalanine + 2 proton <=> 3-Aminopropiononitrile + Carbon dioxide in the cytosol. 3-cyano-L-alanine carboxy-lyase (3-aminopropiononitrile-forming), encoded by aspD [WP_017750425.1].
- (Z)-Phenylacetaldehyde oxime <=> Benzyl cyanide + Water in the cytosol. (Z)-phenylacetaldehyde-oxime hydro-lyase, encoded by WP_017752181.1 or B380_RS0109250 or B380_RS0114915 or WP_017753271.1.
Subsystem: Cyanoamino acid metabolism

- 3-hydroxypropanoyl-CoA(4-) <=> Water + acryloyl-CoA(4-) in the cytosol. 3-Hydroxypropionyl-CoA hydro-lyase, encoded by CTK_RS07995 [WP_017751821.1].
Subsystem: Carbon fixation pathways in prokaryotes

- 5,6-Dihydro-5-fluorouracil + Nicotinamide adenine dinucleotide phosphate <=> 5-Fluorouracil + proton + Nicotinamide adenine dinucleotide phosphate - reduced in the cytosol. Dihydrouracil Dehydrogenase (NADP) (5,6-dihydro-fluorouracil), encoded by 1212547.3.631_36.peg.
- Gemcitabine + Water + proton => 2,2-Difluorodeoxyuridine + Ammonium in the cytosol. Cytidine Deaminase (Gemcitabine), encoded by 1212547.3.999.peg.
Subsystem: Drug metabolism

- Apigenin 7-O-beta-D-glucoside + UDP-apiose <=> Apigenin 7-O-[beta-D-apiosyl-(1->2)-beta-D-glucoside] + proton + UDP in the cytosol. UDP-apiose:apigenin 7-O-beta-D-glucoside 2-O-beta-D-apiofuranosyltransferase, encoded by B380_RS0112515.
- Water + Sucrose => D-Fructose + D-glucose in the cytosol. sucrose hydrolyzing enzyme (EC 3.2.1.26), encoded by WP_017751694.1 or B380_RS0106600.
Subsystem: Plant polysaccharide degradation

- Acetyl-CoA + cortisol <=> Coenzyme A + Hydrocortisone acetate in the cytosol. Acetyl-CoA:cortisol O-acetyltransferase, encoded by epsC [WP_017753132.1].
Subsystem: Steroid metabolism

- CMP-N-acetyl-beta-neuraminate(2-) + alpha-N-acetylneuraminosyl-(2->3)-beta-D-galactosyl-(1->4)-beta-D-glucosylceramide(1-) <=> CMP + GD3 + proton in the cytosol. CMP-N-acetylneuraminate:alpha-N-acetylneuraminyl-2,3-beta-D-galactoside alpha-2,8-N-acetylneuraminyltransferase, encoded by B380_RS0101790.
- alpha-N-Acetylneuraminyl-2,3-beta-D-galactosyl-R + CMP-N-acetyl-beta-neuraminate(2-) <=> alpha-N-Acetylneuraminyl-2,8-alpha-N-acetylneuraminyl-2,3-beta-D- galactosyl-R + CMP + proton in the cytosol. CMP-N-acetylneuraminate:alpha-N-acetylneuraminyl-2,3-beta-D-galactoside alpha-2,8-N-acetylneuraminyltransferase, encoded by B380_RS0101790.
Subsystem: N-glycan degradation

- Biuret + Water <=> Allophanate + Ammonium in the cytosol. biuret amidohydrolase, encoded by B380_RS0100780 or def [WP_017750560.1] or def [WP_017750669.1] or B380_RS0101335.
- Biuret + Water + proton <=> Carbon dioxide + Ammonium + Urea in the cytosol. Biuret amidohydrolase, encoded by B380_RS0100780 or def [WP_017750560.1] or def [WP_017750669.1] or B380_RS0101335.
Subsystem: Atrazine degradation

- trans-caffeate + proton <=> 3,4-Dihydroxystyrene + Carbon dioxide in the cytosol. Caffeate carboxy-lyase, encoded by aspD [WP_017750425.1].
Subsystem: Caffeine metabolism

- 4-Methylmuconolactone <=> 3-Methylmuconolactone in the cytosol. 4-Carboxymethyl-4-methylbut-2-en-1,4-olide methylmutase, encoded by purE [WP_017751311.1].
Subsystem: Toluene degradation

- 2,6-Dihydroxypseudooxynicotine + Water <=> 2,6-Dihydroxypyridine + 4-Methylaminobutyrate + proton in the cytosol. 2,6-dihydroxypseudooxynicotine hydrolase, encoded by B380_RS0112275.
Subsystem: Nicotine degradation

- NG,NG-Dimethyl-L-arginine + Water <=> L-citrulline + Dimethylamine in the cytosol. NG,NG-Dimethyl-L-arginine dimethylamidohydrolase (EC 3.5.3.18), encoded by B380_RS0111980 or B380_RS0106185 or B380_RS0113670.
- ATP + Dephospho-CoA + proton <=> Adenine + 2-(5-triphosphoribosyl)-3-dephospho-CoA in the cytosol. triphosphoribosyl-dephospho-CoA synthase, encoded by B380_RS0106980 or upp [WP_017751768.1] or B380_RS0101935.
Subsystem: Others

- (4R,5S)-4,5,6-trihydroxy-2,3-dioxohexanoate + Water => Carbon dioxide + L-lyxonate in the cytosol. 2, 3-Dioxo-L-Gulonate Decarboxylase (L-Lyxonate-Forming) (EC 4.1.1.-), encoded by aspD [WP_017750425.1].
- (4R,5S)-4,5,6-trihydroxy-2,3-dioxohexanoate + Water => Carbon dioxide + L-xylonate in the cytosol. 2, 3-Dioxo-L-Gulonate Decarboxylase (L-Xylonate-Forming) (EC 4.1.1.-), encoded by aspD [WP_017750425.1].
Subsystem: Vitamin C metabolism

- alpha,beta-Dihydroxyethyl-ThDP + formaldehyde <=> glycerone + proton + Thiamine diphosphate in the cytosol. alpha,beta-Dihydroxyethyl-TPP:formaldehyde glycolaldehydetransferase, encoded by WP_017750755.1.
- formaldehyde + D-xylulose 5-phosphate(2-) <=> glycerone + Glyceraldehyde 3-phosphate in the cytosol. D-Xylulose-5-phosphate:formaldehyde glycolaldehydetransferase, encoded by WP_017750755.1.
Subsystem: Methane metabolism

- D-Glucose 1-phosphate + proton + UTP <=> Diphosphate + UDPglucose in the cytosol. UTP-Glucose-1-Phosphate Uridylyltransferase (EC 2.7.7.9), encoded by B380_RS0112795 or galU [WP_017752864.1] or WP_017752282.1 or WP_017752588.1 or B380_RS16020 or B380_RS0111405.
- UDPglucose <=> UDP-D-galactose(2-) in the cytosol. UDPglucose 4-Epimerase (EC 5.1.3.2), encoded by B380_RS0111915 or B380_RS0114855.
Subsystem: Galactose metabolism

- Geranyl diphosphate + Water <=> (3R)-Linalool + Diphosphate in the cytosol. geranyl-diphosphate diphosphate-lyase [(3R)-linalool-forming], encoded by B380_RS0104320 or mgsA [WP_017751249.1].
- Water + Nicotinamide adenine dinucleotide + trans-Citral <=> Geranic acid + 2 proton + Nicotinamide adenine dinucleotide - reduced in the cytosol. geranial:NAD+ oxidoreductase, encoded by B380_RS0103975 or CTK_RS12150 [WP_017751186.1].
Subsystem: Geraniol degradation

- L-Glutamyl-tRNA(Glu) + proton + Nicotinamide adenine dinucleotide phosphate - reduced => L-Glutamate 1-semialdehyde + Nicotinamide adenine dinucleotide phosphate + tRNA (Glu) in the cytosol. glutamyl-tRNA reductase (EC 1.2.1.70), encoded by B380_RS0110070 or hemA [WP_017752344.1].
- ATP + L-glutamate + tRNA (Glu) => AMP + L-Glutamyl-tRNA(Glu) + Diphosphate in the cytosol. Glutamyl-tRNA synthetase (EC 6.1.1.17), encoded by B380_RS0100870.
Subsystem: tRNA Charging

- 5(S)-HPETE(1-) + 2 Reduced glutathione => 5(S)-HETE + Oxidized glutathione + Water in the cytosol. Glutathione Peroxidase (EC 1.11.1.9), encoded by WP_017752269.1.
Subsystem: Arachidonic acid metabolism

- 3a,7a-Dihydroxy-5b-24-oxocholestanoyl-CoA + Coenzyme A => chenodeoxycholoyl coenzyme a + Propanoyl-CoA in the cytosol. Propanoyl Coenzyme A C-Acyltransferase cytosolic, encoded by B380_RS0113050.
- Nicotinamide adenine dinucleotide + 5beta-cholestane-3alpha,7alpha,26-triol <=> proton + Nicotinamide adenine dinucleotide - reduced + 3alpha,7alpha-dihydroxy-5beta-cholestan-26-al in the cytosol. Alcohol Dehydrogenase Bile Acid Biosynthesis, encoded by B380_RS0103175 or WP_026093904.1 or B380_RS0105165.
Subsystem: Bile acid synthesis

- CTP + 3-Deoxy-D-manno-2-octulosonate => CMP-3-deoxy-D-manno-octulosonate + Diphosphate in the cytosol. 3-deoxy-manno-octulosonate cytidylyltransferase (EC 2.7.7.38), encoded by WP_026093847.1 or B380_RS0101070.
- dTDP-4-dehydro-6-deoxy-L-mannose(2-) + proton + Nicotinamide adenine dinucleotide phosphate - reduced <=> dTDP-L-rhamnose + Nicotinamide adenine dinucleotide phosphate in the cytosol. dTDP-4-dehydrorhamnose reductase, reversible (EC 1.1.1.133), encoded by (B380_RS0111855 or B380_RS0109775) or (B380_RS0109775 or B380_RS0111855).
Subsystem: Lipopolysaccharide biosynthesis

- L-cysteate(1-) + proton => Carbon dioxide + Taurine in the cytosol. 3-Sulfoalanine Carboxy-Lyase (EC 4.1.1.15, 4.1.1.29), encoded by B380_RS0112810 or CTK_RS04175 [WP_017752867.1].
- L-arginine + Taurine <=> Ornithine + Taurocyamine in the cytosol. L-arginine:taurine amidinotransferase, encoded by B380_RS0110670.
Subsystem: Taurine and hypotaurine metabolism

- Protein serine <=> [Protein]-D-serine in the cytosol. [Protein]-L-serine epimerase, encoded by murI [WP_017753168.1] or B380_RS0114370.
- ATP + Protein histidine => ADP + proton + Protein N-pros-phosphohistidine in the cytosol. ATP:protein-L-histidine N(pi)-phosphotransferase, encoded by CTK_RS08750 [WP_017750648.1] or B380_RS0101225.
Subsystem: Histone phosphorylation

- cis-2-Methyl-5-isopropylhexa-2,5-dienal + Water + Nicotinamide adenine dinucleotide <=> cis-2-Methyl-5-isopropylhexa-2,5-dienoic acid + 2 proton + Nicotinamide adenine dinucleotide - reduced in the cytosol. cis-2-Methyl-5-isopropylhexa-2,5-dienal dehydrogenase, encoded by B380_RS0103975 or CTK_RS12150 [WP_017751186.1].
- Water + Nicotinamide adenine dinucleotide + trans-2-Methyl-5-isopropylhexa-2,5-dienal <=> 2 proton + Nicotinamide adenine dinucleotide - reduced + trans-2-Methyl-5-isopropylhexa-2,5-dienoic acid in the cytosol. trans-2-Methyl-5-isopropylhexa-2,5-dienal dehydrogenase, encoded by CTK_RS12150 [WP_017751186.1] or B380_RS0103975.
Subsystem: Limonene and pinene degradation

- Acetaldehyde + Carbon dioxide => proton + 3-oxopropanoate in the cytosol. 3-oxopropanoate synthase (EC 4.1.1.-), encoded by aspD [WP_017750425.1].
Subsystem: Chloroalkane and chloroalkene degradation

- 2-Methylnaphthalene + Fumarate => Naphthyl-2-methyl-succinic acid in the cytosol. Spore photoproduct lyase (EC 4.1.99.-), encoded by B380_RS0103220.
- Naphthyl-2-methyl-succinic acid + Succinyl-CoA <=> Naphthyl-2-methyl-succinyl-CoA + Succinate in the cytosol. Acetyl-CoA:acetoacetyl-CoA transferase, alpha subunit (EC 2.8.3.8) (EC 2.8.3.-), encoded by B380_RS0107240 and unknown gene.
Subsystem: Naphthalene degradation

- ATP + Coenzyme A + proton + oxalate(2-) <=> AMP + oxalyl-CoA + Diphosphate in the cytosol. Oxalate:CoA ligase (AMP-forming) (EC 6.2.1.8), encoded by B380_RS0112345.
Subsystem: Oxalate metabolism

- Water + Diphosphate => proton + 2 hydrogenphosphate in the cytosol. Inorganic Diphosphatase (EC 3.6.1.1), encoded by B380_RS0102075.
Subsystem: Oxidative phosphorylation

- 1,2-Dehydroreticulinium + Nicotinamide adenine dinucleotide phosphate - reduced <=> Nicotinamide adenine dinucleotide phosphate + (R)-Reticuline in the cytosol. (R)-reticuline:NADP+ oxidoreductase, encoded by CTK_RS12290 [WP_017751153.1].
Subsystem: Isoquinoline alkaloid biosynthesis

- Water + Sedoheptulose 1,7-bisphosphate => hydrogenphosphate + Sedoheptulose 7-phosphate in the cytosol. Sedoheptulose 1,7-bisphosphate 1-phosphohydrolase, encoded by B380_RS0101600.
Subsystem: Carbon fixation in photosynthetic organisms

- Isochorismate => Pyruvate + Salicylic acid, o-Hydroxybenzoic acid in the cytosol. Isochorismate pyruvate-lyase (salicylate-forming) (EC 4.1.99.-), encoded by B380_RS0103220.
Subsystem: Biosynthesis of siderophore group nonribosomal peptides

- 2 proton + 2 superoxide => Hydrogen peroxide + O2 in the cytosol. Superoxide Dismutase (EC 1.15.1.1), encoded by B380_RS0103650 or B380_RS0103650.
- Hydrogen peroxide + Reduced thioredoxin => 2 Water + Oxidized thioredoxin in the cytosol. hydrogen peroxide reductase (thioredoxin) (EC 1.11.1.7), encoded by B380_RS0113615 or B380_RS0107365 or WP_017752054.1.
Subsystem: ROS detoxification

- ATP + D-glycerate => 3-Phospho-D-glycerate + ADP + proton in the cytosol. ATP:(R)-Glycerate 3-Phosphotransferase Ec:2.7.1.31, encoded by CTK_RS03580 [WP_017750450.1] or B380_RS0100245.
Subsystem: Unassigned